Tricarboxylic acid cycle in Aestuariibaculum suncheonense

Class: Carbohydrate metabolism. Proteins placed by automatic annotation (unreviewed entries).

Sub-pathway: (S)-malate from fumarate
Step 1 of 1: fumarate hydratase (EC 4.2.1.2). Genes: fumC (ICJ84_07655, A0A8J6UGR6)
  (S)-malate = fumarate + H2O [RHEA:12460]

Sub-pathway: oxaloacetate from (S)-malate (quinone route)
Step 1 of 1: malate dehydrogenase (quinone) (EC 1.1.5.4). Genes: mqo (ICJ84_15820, A0A8J6QYN3)
  (S)-malate + a quinone = a quinol + oxaloacetate [RHEA:46012]

Sub-pathway: isocitrate from oxaloacetate
Step 1 of 2: citrate synthase (unknown stereospecificity) (EC 2.3.3.16); citrate (Si)-synthase (EC 2.3.3.1). Genes: ICJ84_02770 (A0A8J6Q317)
  oxaloacetate + acetyl-CoA + H2O = citrate + CoA + H(+) [RHEA:16845]
Step 2 of 2: aconitate hydratase (EC 4.2.1.3). Genes: ICJ84_15810 (A0A8J6QB84)
  citrate = D-threo-isocitrate [RHEA:10336]

Sub-pathway: succinate from succinyl-CoA (ligase route)
Step 1 of 1: succinate--CoA ligase (ADP-forming) (EC 6.2.1.5); succinate--CoA ligase (GDP-forming) (EC 6.2.1.4). Genes: sucD (ICJ84_08755, A0A8J6Q6C9), sucC (ICJ84_05595, A0A8J6UJM1)
  succinate + ATP + CoA = succinyl-CoA + ADP + phosphate [RHEA:17661]
  GTP + succinate + CoA = succinyl-CoA + GDP + phosphate [RHEA:22120]
